MapMan bin: DNA damage response > nucleotide excision repair (NER) > multi-functional TFIIh complex > CAK kinase module
Species: Zoysia japonica ssp. nagirizaki
Database: MapMan bin assignment (PLAZA 5.0)
Identifier: 14.6.3.1
Parent bin: DNA damage response > nucleotide excision repair (NER) > multi-functional TFIIh complex
Child terms with annotated genes: DNA damage response > nucleotide excision repair (NER) > multi-functional TFIIh complex > CAK kinase module > scaffolding subunit TFB3 (2); DNA damage response > nucleotide excision repair (NER) > multi-functional TFIIh complex > CAK kinase module > cyclin-dependent kinase subunit (1)

DNA damage response > nucleotide excision repair (NER) > multi-functional TFIIh complex > CAK kinase module > scaffolding subunit TFB3 (2):
- Zjn_sc00004.1.g02580.1.am.mkhc
- Zjn_sc00049.1.g01580.1.sm.mkhc

DNA damage response > nucleotide excision repair (NER) > multi-functional TFIIh complex > CAK kinase module > cyclin-dependent kinase subunit (1):
Zjn_sc00012.1.g10000.1.sm.mkhc
